Organism: Eutrema salsugineum
Source: EsalsugineumCyc enzyme list, placed on PMN pathways by enzyme name (computationally predicted pathway/genome database)

Reactions in order:
1. D-mannopyranose + ATP => D-mannopyranose 6-phosphate + ADP + H+ (EC 2.7.1.7)
   no enzyme is linked to this step in the database
2. D-mannopyranose 6-phosphate <=> β-D-fructofuranose 6-phosphate (EC 5.3.1.8)
   enzyme: mannose-6-phosphate isomerase, encoded by THHALV10020776M.G, THHALV10018552M.G

Genes (2): THHALV10020776M.G, THHALV10018552M.G

Pathway name: D-mannose degradation II

Identifier: PWY3O-1743
Synonyms: manoscat
Pathway class: D-Mannose-Degradation
Linked pathways: β-D-fructofuranose 6-phosphate -> glycolysis
Evidence in the reference record: computational
References: PMID 17248750
